Organism: Mus musculus (translated from human by orthology)
Evidence: text mining, prediction, high-throughput screens or automatic expansion of pathway diagrams; not curated as such by hand

Text-mined or predicted regulation:
Zglp1 (GATA-type zinc finger protein 1) induces transcription of [this gene product] [ExTRI; PMID 10909973, 10924326, 11181533, 11316746, 11872668, 12130581, 12167488, 12193567, 12745665, 15566941, 16079261, 16423821, 20841608, 23656887, 23703573]
Sp1 induces transcription of [this gene product] [ExTRI; PMID 14744869, 14998783, 15001547, 15330762, 17446237, 17449871, 18664368, 19485892, 23027183, 23626778, 9348238]
Jun (Transcription factor Jun) represses transcription of [this gene product] [ExTRI, GEREDB; PMID 1310538, 14578290, 20424231, 22563476, 7862133, 8264634, 9062890, 9270011]
Egr1 (Early growth response protein 1) induces transcription of [this gene product] [ExTRI; PMID 11403719, 1625685, 16543365, 17150967, 17379398, 23858058]
Hnf4a (Hepatocyte nuclear factor 4-alpha) induces transcription of [this gene product] [ExTRI; PMID 10491332, 10720084, 11994285, 14612449, 18555664, 19252740]
Usf1 (Upstream stimulatory factor 1) induces transcription of [this gene product] [ExTRI, RegNetwork, TRED, DoRothEA confidence D; PMID 10103003, 10962028, 15684402, 17446190, 9334210, 9871795]
Aire (Autoimmune regulator) induces transcription of [this gene product] [ExTRI; PMID 16552513, 18083234, 21505196, 22310661, 23911422]
Crem (cAMP-responsive element modulator) induces transcription of [this gene product] [ExTRI, GEREDB; PMID 10409662, 11016452, 14534319, 22552298, 9918792]
Cebpb (CCAAT/enhancer-binding protein beta) induces transcription of [this gene product] [ExTRI; PMID 10649437, 19164449, 21063109, 9353292]
Foxa2 (Hepatocyte nuclear factor 3-beta) induces transcription of [this gene product] [ExTRI; PMID 15123725, 15790780, 17471492, 18847435]
Foxo3 (Forkhead box protein O3) induces transcription of [this gene product] [ExTRI; PMID 12027802, 16840535, 19608644, 22563476]
Hes1 (Transcription factor HES-1) induces transcription of [this gene product] [ExTRI, GEREDB; PMID 11549279, 17300753, 22113197, 22457355]
Hif1a (Hypoxia-inducible factor 1-alpha) induces transcription of [this gene product] [ExTRI; PMID 11457733, 14612449, 17878221, 18752464]
Nr1h3 (Oxysterols receptor LXR-alpha) induces transcription of [this gene product] [ExTRI; PMID 15330762, 18490833, 19366697, 19716432]
Preb (Guanine nucleotide-exchange factor SEC12) induces transcription of [this gene product] [ExTRI; PMID 16752178, 19267880, 19382911, 21521937]
Cebpg (CCAAT/enhancer-binding protein gamma) induces transcription of [this gene product] [ExTRI; PMID 2404278, 8817653, 9668047]
Mafb (Transcription factor MafB) induces transcription of [this gene product] [ExTRI, GEREDB; PMID 16780794, 17360442, 18199433]
Ssrp1 (FACT complex subunit SSRP1) induces transcription of [this gene product] [ExTRI; PMID 10385428, 12437983, 12684063]
Stat5b (Signal transducer and activator of transcription 5B) induces transcription of [this gene product] [ExTRI; PMID 10373481, 10821852, 10830280]
Atf6 (Cyclic AMP-dependent transcription factor ATF-6 alpha) represses transcription of [this gene product] [ExTRI, GEREDB; PMID 18450959, 21821716]
Ddit3 (DDIT3 upstream open reading frame protein) induces transcription of [this gene product] [ExTRI; PMID 19029092, 19164449]
Ddit3 (DNA damage-inducible transcript 3 protein) induces transcription of [this gene product] [ExTRI; PMID 19029092, 19164449]
Fos (Protein c-Fos) induces transcription of [this gene product] [ExTRI; PMID 12516092, 9270011]
Hnf1b (Hepatocyte nuclear factor 1-beta) induces transcription of [this gene product] [ExTRI, TFactS, DoRothEA confidence D; PMID 10491332, 17210751]
Junb (Transcription factor JunB) induces transcription of [this gene product] [ExTRI; PMID 18716665, 9062890]
Mnx1 induces transcription of [this gene product] [ExTRI; PMID 15790780, 23419452]
Myc (Myc proto-oncogene protein) induces transcription of [this gene product] [ExTRI; PMID 11799123, 1917937]
Nr0b2 (Nuclear receptor subfamily 0 group B member 2) represses transcription of [this gene product] [ExTRI, GEREDB; PMID 17259388, 21817852]
Nr1h2 (Oxysterols receptor LXR-beta) induces transcription of [this gene product] [GEREDB; PMID 16644917, 17626048]
Nr4a3 (Nuclear receptor subfamily 4 group A member 3) induces transcription of [this gene product] [ExTRI; PMID 22507222, 24022864]
Stat5a (Signal transducer and activator of transcription 5A) induces transcription of [this gene product] [ExTRI; PMID 10373481, 11415999]
Tp53 (Cellular tumor antigen p53) induces transcription of [this gene product] [ExTRI; PMID 12392301, 22242153]
Usf2 (Upstream stimulatory factor 2) induces transcription of [this gene product] [ExTRI, RegNetwork, TRED, DoRothEA confidence D; PMID 17446190, 9334210]
Zbtb7a (Zinc finger and BTB domain-containing protein 7A) induces transcription of [this gene product] [ExTRI; PMID 23027183, 23911422]
Atf3 (Cyclic AMP-dependent transcription factor ATF-3) induces transcription of [this gene product] [ExTRI; PMID 22046379]
Atf4 (Cyclic AMP-dependent transcription factor ATF-4) induces transcription of [this gene product] [ExTRI; PMID 17430894]
Atf6b induces transcription of [this gene product] [ExTRI; PMID 21821716]
Bhlha15 (Class A basic helix-loop-helix protein 15) represses transcription of [this gene product] [GEREDB; PMID 11714718]
Bhlhe22 induces transcription of [this gene product] [ExTRI; PMID 21285947]
Cdx1 (Homeobox protein CDX-1) induces transcription of [this gene product] [ExTRI; PMID 18274620]
Cdx4 (Homeobox protein CDX-4) induces transcription of [this gene product] [ExTRI; PMID 18274620]
Clock (Circadian locomoter output cycles protein kaput) induces transcription of [this gene product] [ExTRI; PMID 22208646]
Crebzf (CREB/ATF bZIP transcription factor) induces transcription of [this gene product] [ExTRI; PMID 22387546]
Dnmt1 (DNA (cytosine-5)-methyltransferase 1) induces transcription of [this gene product] [ExTRI; PMID 15862113]
Epas1 (Endothelial PAS domain-containing protein 1) induces transcription of [this gene product] [ExTRI; PMID 17202795]
Foxc2 (Forkhead box protein C2) induces transcription of [this gene product] [ExTRI; PMID 16456100]
Foxn1 (Forkhead box protein N1) induces transcription of [this gene product] [ExTRI; PMID 24075908]
Foxo4 (Forkhead box protein O4) induces transcription of [this gene product] [ExTRI; PMID 16154098]
Gata3 (Trans-acting T-cell-specific transcription factor GATA-3) induces transcription of [this gene product] [ExTRI; PMID 20068169]
Gli1 (Transcription activator GLI1) induces transcription of [this gene product] [GEREDB; PMID 8216442]
Grhl3 (Grainyhead-like protein 3 homolog) induces transcription of [this gene product] [ExTRI; PMID 24732800]
Gsx1 (GS homeobox 1) induces transcription of [this gene product] [ExTRI; PMID 18274620]
Gsx2 (GS homeobox 2) induces transcription of [this gene product] [ExTRI; PMID 18274620]
Hes6 (Transcription cofactor HES-6) induces transcription of [this gene product] [ExTRI; PMID 17300753]
Hsf1 (Heat shock factor protein 1) induces transcription of [this gene product] [ExTRI; PMID 20817212]
Irf9 induces transcription of [this gene product] [ExTRI; PMID 15047618]
Isl2 (Insulin gene enhancer protein ISL-2) induces transcription of [this gene product] [ExTRI, GEREDB; PMID 15048808]
Kat7 (Histone acetyltransferase KAT7) induces transcription of [this gene product] [ExTRI; PMID 15166251]
Klf7 (Krueppel-like factor 7) represses transcription of [this gene product] [GEREDB; PMID 16339272]
Maz induces transcription of [this gene product] [ExTRI, GEREDB; PMID 1454839]
Mitf (Microphthalmia-associated transcription factor) induces transcription of [this gene product] [ExTRI; PMID 23610061]
Mtf1 (Metal regulatory transcription factor 1) induces transcription of [this gene product] [ExTRI; PMID 20599947]
Mxd1 induces transcription of [this gene product] [ExTRI; PMID 12684063]
Myod1 (Myoblast determination protein 1) induces transcription of [this gene product] [ExTRI; PMID 8552091]
Neurod2 (Neurogenic differentiation factor 2) induces transcription of [this gene product] [GEREDB; PMID 10640683]
Npas4 (Neuronal PAS domain-containing protein 4) induces transcription of [this gene product] [ExTRI; PMID 23656887]
Nr2c2 (Nuclear receptor subfamily 2 group C member 2) induces transcription of [this gene product] [ExTRI; PMID 21478464]
Nr2f2 (COUP transcription factor 2) induces transcription of [this gene product] [ExTRI; PMID 15855320]
Nrf1 (Nuclear respiratory factor 1) induces transcription of [this gene product] [ExTRI; PMID 21376232]
Onecut1 (Hepatocyte nuclear factor 6) induces transcription of [this gene product] [GEREDB; PMID 12687336]
Pax8 (Paired box protein Pax-8) induces transcription of [this gene product] [ExTRI; PMID 8869595]
Plagl1 induces transcription of [this gene product] [ExTRI; PMID 20363751]
Ppard (Peroxisome proliferator-activated receptor delta) represses transcription of [this gene product] [GEREDB; PMID 15793256]
Rora (Nuclear receptor ROR-alpha) induces transcription of [this gene product] [ExTRI; PMID 24583012]
Runx2 (Runt-related transcription factor 2) represses transcription of [this gene product] [GEREDB; PMID 15368363]
Snai1 (Zinc finger protein SNAI1) induces transcription of [this gene product] [ExTRI; PMID 16556769]
Sp3 (Transcription factor Sp3) induces transcription of [this gene product] [ExTRI; PMID 17446237]
Spi1 (Transcription factor PU.1) induces transcription of [this gene product] [ExTRI; PMID 10634407]
Tbp (TATA-box-binding protein) induces transcription of [this gene product] [ExTRI; PMID 10409662]
Tbx22 represses transcription of [this gene product] [ExTRI; PMID 15126625]
Tcf12 (Transcription factor 12) induces transcription of [this gene product] [ExTRI; PMID 9328343]
Tfam (Transcription factor A, mitochondrial) induces transcription of [this gene product] [ExTRI; PMID 20890895]
Tfap2b (Transcription factor AP-2-beta) induces transcription of [this gene product] [ExTRI; PMID 20065963]
Tp63 (Tumor protein 63) induces transcription of [this gene product] [ExTRI; PMID 15001545]
Vezf1 induces transcription of [this gene product] [ExTRI; PMID 18201727]
Zbed6 (Zinc finger BED domain-containing protein 6) induces transcription of [this gene product] [ExTRI; PMID 24043816]
Zkscan7 induces transcription of [this gene product] [ExTRI; PMID 19733567]
Transcription factors without a cited paper, each regulates transcription of [this gene product]: Ar, Pou2f1, Rara, Rarb, Rarg [RegNetwork, TRED, DoRothEA confidence D]; Creb3l3 [ARACNe-GTEx, KEGG, DoRothEA confidence D]; Tfap2c [PAZAR, DoRothEA confidence D]

Target: Ins2
Identifier: P01326
Protein name: Insulin-2